Insect hormone biosynthesis - Sinocyclocheilus grahami (golden-line barbel)
KEGG pathway sgh00981
Organism: Sinocyclocheilus grahami (golden-line barbel) (Eukaryotes > Animals > Fishes > Cypriniformes)
Projected from a reference pathway through KEGG orthologs, so not all of it need apply to this organism.
Class: Metabolism > Metabolism of terpenoids and polyketides

Reactions:
* 2-trans,6-trans-Farnesal => Farnesoic acid. 2-trans,6-trans-Farnesal + NAD+ + H2O <=> Farnesoic acid + NADH + H+ (R08146, EC 1.2.1.3). Catalysed by aldehyde dehydrogenase (NAD+): aldh2 (107548528), aldh3a2b (107581929), 107583027, aldh3a2a (107586255), 107587226, 107597555.
* Cholesterol => 7-Dehydrocholesterol. Cholesterol + Oxygen + NADH + H+ <=> 7-Dehydrocholesterol + NAD+ + 2 H2O (R11007, EC 1.14.19.21). Catalysed by cholesterol 7-desaturase: 107584623.
* Cholesterol => 7-Dehydrocholesterol. Cholesterol + Oxygen + NADPH + H+ <=> 7-Dehydrocholesterol + NADP+ + 2 H2O (R11008, EC 1.14.19.21). Catalysed by cholesterol 7-desaturase: 107584623.
